(R)-noradrenaline biosynthesis in Machaerirhynchus nigripectus

Class: Catecholamine biosynthesis. Proteins placed by automatic annotation (unreviewed entries).

Sub-pathway: (R)-noradrenaline from dopamine
Step 1 of 1: dopamine beta-monooxygenase (EC 1.14.17.1). Genes: Dbh (MACNIG_R00847, A0A7K6JF14)
  dopamine + 2 L-ascorbate + O2 = (R)-noradrenaline + 2 monodehydro-L-ascorbate radical + H2O [RHEA:19117]
